# Bradyrhizobium diazoefficiens H12S4

Carbohydrate-active enzymes of this genome, by CAZy family (locus or protein name [GenBank protein]).
Taxonomy ID: 1355477
Lineage: cellular organisms; Bacteria; Pseudomonadati; Pseudomonadota; Alphaproteobacteria; Hyphomicrobiales; Nitrobacteraceae; Bradyrhizobium
Glycoside Hydrolases (GH) in 48 proteins; GlycosylTransferases (GT) in 70 proteins; Carbohydrate Esterases (CE) in 7 proteins; Carbohydrate-Binding Modules (CBM) in 5 proteins

GH1 (3): H12S4_14800 (BgL) [BCA00576.1]; H12S4_69350 [BCA06031.1]; H12S4_53790 [BCA04475.1]
GH3 (2): H12S4_83850 [BCA07481.1]; H12S4_54880 [BCA04584.1]
GH5 (1): H12S4_38730 [BCA02969.1]
GH10 (1): H12S4_27050 (XynA) [BCA01801.1]
GH12 (2): H12S4_17800 [BCA00876.1]; H12S4_24490 [BCA01545.1]
GH13 (5): H12S4_75160 [BCA06612.1]; H12S4_09680 [BCA00064.1]; H12S4_75110 [BCA06607.1]; H12S4_75120 [BCA06608.1]; H12S4_09670 [BCA00063.1]
GH15 (1): H12S4_75090 [BCA06605.1]
GH16 (1): H12S4_14790 [BCA00575.1]
GH17 (1): H12S4_53250 (NdvC) [BCA04421.1]
GH17+GT2 (1): H12S4_53270 (NdvB) [BCA04423.1]
GH23 (7): H12S4_00370 (fragment) [BBZ99132.1]; H12S4_32020 [BCA02298.1]; H12S4_58880 [BCA04984.1]; H12S4_73970 [BCA06493.1]; H12S4_55050 [BCA04601.1]; H12S4_58210 [BCA04917.1]; H12S4_62070 [BCA05303.1]
GH28 (1): H12S4_24690 [BCA01565.1]
GH39 (1): H12S4_28390 [BCA01935.1]
GH50 (1): H12S4_53760 (fragment) [BCA04472.1]
GH77 (1): H12S4_75100 [BCA06606.1]
GH79 (1): H12S4_75500 [BCA06646.1]
GH88 (2): H12S4_19880 [BCA01084.1]; H12S4_22990 [BCA01395.1]
GH102 (1): H12S4_06600 [BBZ99755.1]
GH103 (7): H12S4_74280 [BCA06524.1]; H12S4_81000 [BCA07196.1]; H12S4_29150 [BCA02011.1]; H12S4_16210 [BCA00717.1]; H12S4_43720 [BCA03468.1]; H12S4_54570 [BCA04553.1]; H12S4_49290 [BCA04025.1]
GH130 (1): H12S4_58920 [BCA04988.1]
GH176 (1): H12S4_32530 [BCA02349.1]
GHnc (3): H12S4_28340 [BCA01930.1]; H12S4_84650 [BCA07561.1]; H12S4_76070 [BCA06703.1]
GT1 (1): H12S4_31860 [BCA02282.1]
GT2 (12): H12S4_83420 (ExoM) [BCA07438.1]; H12S4_63290 [BCA05425.1]; H12S4_83410 (ExoU) [BCA07437.1]; H12S4_67420 [BCA05838.1]; H12S4_36100 [BCA02706.1]; H12S4_29170 [BCA02013.1]; H12S4_61190 [BCA05215.1]; H12S4_74490 [BCA06545.1]; H12S4_67430 [BCA05839.1]; H12S4_82940 [BCA07390.1]; H12S4_51280 [BCA04224.1]; H12S4_67390 [BCA05835.1]
GT4 (26): H12S4_28410 [BCA01937.1]; H12S4_70740 [BCA06170.1]; H12S4_70800 (fragment) [BCA06176.1]; H12S4_41520 [BCA03248.1]; H12S4_48580 [BCA03954.1]; H12S4_66590 [BCA05755.1]; H12S4_28420 [BCA01938.1]; H12S4_70660 [BCA06162.1]; H12S4_65630 [BCA05659.1]; H12S4_58940 [BCA04990.1]; H12S4_67380 [BCA05834.1]; H12S4_57320 [BCA04828.1]; H12S4_48600 [BCA03956.1]; H12S4_84170 [BCA07513.1]; H12S4_32510 [BCA02347.1]; H12S4_88910 (GtrA) [BCA07987.1]; H12S4_73760 [BCA06472.1]; H12S4_28370 [BCA01933.1]; H12S4_66870 (LpcC) [BCA05783.1]; H12S4_38670 [BCA02963.1]; H12S4_41530 (fragment) [BCA03249.1]; H12S4_67530 (fragment) [BCA05849.1]; H12S4_70950 [BCA06191.1]; H12S4_70680 [BCA06164.1]; H12S4_28350 [BCA01931.1]; H12S4_28380 [BCA01934.1]
GT5 (2): H12S4_71900 (Glga2) [BCA06286.1]; H12S4_32770 (Glga1) (fragment) [BCA02373.1]
GT9 (1): H12S4_66860 (RfaF) (fragment) [BCA05782.1]
GT11 (1): H12S4_67320 [BCA05828.1]
GT19 (1): H12S4_55980 (LpxB) [BCA04694.1]
GT20 (3): H12S4_03270 (OtsA) (fragment) [BBZ99422.1]; H12S4_20680 (fragment) [BCA01164.1]; H12S4_20690 (fragment) [BCA01165.1]
GT23 (1): H12S4_24970 (fragment) [BCA01593.1]
GT26 (1): H12S4_83450 (ExoT) [BCA07441.1]
GT28 (1): H12S4_73410 (MurG) [BCA06437.1]
GT30 (1): H12S4_82820 (KdtA) [BCA07378.1]
GT32 (1): H12S4_05080 [BBZ99603.1]
GT35 (1): H12S4_88580 (GlgP) [BCA07954.1]
GT39 (1): H12S4_28770 [BCA01973.1]
GT41 (4): H12S4_51390 [BCA04235.1]; H12S4_51380 [BCA04234.1]; H12S4_63130 [BCA05409.1]; H12S4_51370 [BCA04233.1]
GT51 (5): H12S4_09770 (PbpC) [BCA00073.1]; H12S4_10130 (MtgA) [BCA00109.1]; H12S4_51250 [BCA04221.1]; H12S4_48510 (MrcA) [BCA03947.1]; H12S4_36000 [BCA02696.1]
GT119 (1): H12S4_73420 (FtsW) [BCA06438.1]
GT121 (3): H12S4_66830 [BCA05779.1]; H12S4_41590 [BCA03255.1]; H12S4_48570 [BCA03953.1]
GTnc (2): H12S4_29940 [BCA02090.1]; H12S4_35590 [BCA02655.1]
CE4 (5): H12S4_69200 [BCA06016.1]; H12S4_59310 [BCA05027.1]; H12S4_05800 [BBZ99675.1]; H12S4_46720 [BCA03768.1]; H12S4_59300 [BCA05026.1]
CE8 (1): H12S4_24700 [BCA01566.1]
CE11 (1): H12S4_73330 (LpxC) (fragment) [BCA06429.1]
CBM48+GH13 (3): H12S4_75150 (fragment) [BCA06611.1]; H12S4_75140 (GlgX) [BCA06610.1]; H12S4_75130 (GlgB) [BCA06609.1]
CBM50 (1): H12S4_03660 [BBZ99461.1]
CBM50+CBM50 (1): H12S4_54770 [BCA04573.1]